One subsystem of EMBL GEMs Helicobacter felis ATCC 49179, a genome-scale metabolic model of Helicobacter felis ATCC 49179: 3 reactions and 3 genes.
The model file names no subsystems; reactions are grouped by the subsystem or pathway that their identifiers have in BiGG, VMH, KEGG or MetaCyc, so a group may be only a fragment of its pathway.

1. ACP1 FMN, EC 3.1.3.2
   FMN + H2O -> Phosphate + Riboflavin  (cytosol)
   Genes: surE [WP_013468967_1]

2. GTP cyclohydrolase II
   GTP + 3 H2O -> Formate + 2 H+ + Diphosphate + 2 5 Diamino 6 hydroxy 4 5 phosphoribosylamino pyrimidine  (cytosol)
   Genes: ribA [WP_013469018_1]

3. Diaminohydroxyphosphoribosylaminopyrimidine deaminase
   H+ + H2O + 2 5 Diamino 6 hydroxy 4 5 phosphoribosylamino pyrimidine -> 5-Amino-6-(5'-phosphoribosylamino)uracil + Ammonium  (cytosol)
   Genes: HFELIS_RS05520 [WP_013469553_1]

Subsystem: Riboflavin metabolism